One carbon pool by folate - Gracilibacillus salitolerans
KEGG pathway grc00670
Organism: Gracilibacillus salitolerans (Prokaryotes > Bacteria > Bacilli > Gracilibacillus)
The steps and any description are KEGG's general ones. This genome's genes are matched to them by orthology.
Class: Metabolism > Metabolism of cofactors and vitamins

C1-unit interconversion, prokaryotes (module M00140, partly present)
(1) Tetrahydrofolate <=> 5,10-Methylenetetrahydrofolate. 5,10-Methylenetetrahydrofolate + Glycine + H2O <=> Tetrahydrofolate + L-Serine (R00945, EC 2.1.2.1). Catalysed by glycine hydroxymethyltransferase: GI584_20870.
(2) 5,10-Methylenetetrahydrofolate <=> 5,10-Methenyltetrahydrofolate. 5,10-Methylenetetrahydrofolate + NADP+ <=> 5,10-Methenyltetrahydrofolate + NADPH (R01220, EC 1.5.1.5). Catalysed by methylenetetrahydrofolate dehydrogenase (NADP+) / methenyltetrahydrofolate cyclohydrolase: GI584_22695, folD (GI584_12950).
(3) 5,10-Methenyltetrahydrofolate <=> 10-Formyltetrahydrofolate. 5,10-Methenyltetrahydrofolate + H2O <=> 10-Formyltetrahydrofolate + H+ (R01655, EC 3.5.4.9). Catalysed by methylenetetrahydrofolate dehydrogenase (NADP+) / methenyltetrahydrofolate cyclohydrolase: GI584_22695, folD.
(4) 10-Formyltetrahydrofolate <=> Tetrahydrofolate. Reaction R00943. No gene is listed for this step.

Further reactions
* 5-Methyltetrahydrofolate <=> Tetrahydrofolate. 5-Methyltetrahydrofolate + L-Homocysteine <=> Tetrahydrofolate + L-Methionine (R00946, EC 2.1.1.13). Catalysed by methionine synthase / methylenetetrahydrofolate reductase (NADH): GI584_21555.
* Tetrahydrofolate <=> 5,10-Methylenetetrahydrofolate. [Protein]-S8-aminomethyldihydrolipoyllysine + Tetrahydrofolate <=> Dihydrolipoylprotein + 5,10-Methylenetetrahydrofolate + Ammonia (R04125, EC 2.1.2.10). Catalysed by glycine cleavage system T protein (aminomethyltransferase): gcvT (GI584_05860).
* 5,10-Methylenetetrahydrofolate <=> Dihydrofolate. dUMP + 5,10-Methylenetetrahydrofolate <=> Dihydrofolate + dTMP (R02101, EC 2.1.1.45). Catalysed by thymidylate synthase: GI584_12135.
* Dihydrofolate <=> Tetrahydrofolate. Tetrahydrofolate + NAD+ <=> Dihydrofolate + NADH + H+ (R00936, EC 1.5.1.3). Catalysed by dihydrofolate reductase: GI584_12130.
* Dihydrofolate <=> Tetrahydrofolate. Tetrahydrofolate + NADP+ <=> Dihydrofolate + NADPH + H+ (R00939, EC 1.5.1.3). Catalysed by dihydrofolate reductase: GI584_12130.
* 5,10-Methylenetetrahydrofolate => 5-Methyltetrahydrofolate. 5-Methyltetrahydrofolate + NAD+ <=> 5,10-Methylenetetrahydrofolate + NADH + H+ (R07168, EC 1.5.1.54). Catalysed by methionine synthase / methylenetetrahydrofolate reductase (NADH): GI584_21555.
* 5,10-Methenyltetrahydrofolate => Folinic acid. Folinic acid <=> 5,10-Methenyltetrahydrofolate + H2O (R02300, EC 2.1.2.10). Catalysed by glycine cleavage system T protein (aminomethyltransferase): gcvT.
* Folinic acid => 5,10-Methenyltetrahydrofolate. ATP + Folinic acid + H+ <=> ADP + Orthophosphate + 5,10-Methenyltetrahydrofolate (R02301, EC 6.3.3.2). Catalysed by 5-formyltetrahydrofolate cyclo-ligase: GI584_13165.
* 5,10-Methenyltetrahydrofolate => Tetrahydrofolate. 5'-Phosphoribosylglycinamide + 5,10-Methenyltetrahydrofolate + H2O <=> 5'-Phosphoribosyl-N-formylglycinamide + Tetrahydrofolate (R04326, EC 2.1.2.2). Catalysed by phosphoribosylglycinamide formyltransferase 1: purN (GI584_03980).
* 10-Formyltetrahydrofolate => Tetrahydrofolate. 10-Formyltetrahydrofolate + H2O <=> Formate + Tetrahydrofolate (R00944, EC 3.5.1.10). Catalysed by formyltetrahydrofolate deformylase: purU (GI584_22095).
* 10-Formyltetrahydrofolate => Tetrahydrofolate. L-Methionyl-tRNA + 10-Formyltetrahydrofolate <=> Tetrahydrofolate + N-Formylmethionyl-tRNA (R03940, EC 2.1.2.9). Catalysed by methionyl-tRNA formyltransferase: GI584_10810.
* 10-Formyltetrahydrofolate <=> Tetrahydrofolate. 10-Formyltetrahydrofolate + 5'-Phosphoribosylglycinamide <=> Tetrahydrofolate + 5'-Phosphoribosyl-N-formylglycinamide (R04325, EC 2.1.2.2). Catalysed by phosphoribosylglycinamide formyltransferase 1: purN.
* 10-Formyltetrahydrofolate <=> Tetrahydrofolate. 10-Formyltetrahydrofolate + 1-(5'-Phosphoribosyl)-5-amino-4-imidazolecarboxamide <=> Tetrahydrofolate + 1-(5'-Phosphoribosyl)-5-formamido-4-imidazolecarboxamide (R04560, EC 2.1.2.3). Catalysed by phosphoribosylaminoimidazolecarboxamide formyltransferase / IMP cyclohydrolase: purH (GI584_03985).
* Folate => Tetrahydrofolate. Tetrahydrofolate + 2 NAD+ <=> Folate + 2 NADH + 2 H+ (R00937, EC 1.5.1.3). Catalysed by dihydrofolate reductase: GI584_12130.
* Folate => Tetrahydrofolate. Tetrahydrofolate + 2 NADP+ <=> Folate + 2 NADPH + 2 H+ (R00940, EC 1.5.1.3). Catalysed by dihydrofolate reductase: GI584_12130.
* Folate <=> Dihydrofolate. Dihydrofolate + NAD+ <=> Folate + NADH + H+ (R02235, EC 1.5.1.3). Catalysed by dihydrofolate reductase: GI584_12130.
* Folate <=> Dihydrofolate. Dihydrofolate + NADP+ <=> Folate + NADPH + H+ (R02236, EC 1.5.1.3). Catalysed by dihydrofolate reductase: GI584_12130.

Modules complete in this genome
* Tetrahydrofolate biosynthesis, GTP => THF (M00126)
* Betaine biosynthesis, choline => betaine (M00555)
* Glycine cleavage system (M00621)
